Bacterial chemotaxis - Thermoanaerobacter brockii
KEGG pathway tbo02030
Organism: Thermoanaerobacter brockii (Prokaryotes > Bacteria > Clostridia > Thermoanaerobacter)
The steps and any description are KEGG's general ones. This genome's genes are matched to them by orthology.
Class: Cellular Processes > Cell motility

Chemotaxis is the process by which cells sense chemical gradients in their environment and then move towards more favorable conditions. In chemotaxis, events at the receptors control autophosphorylation of the CheA histidine kinase, and the phosphohistidine is the substrate for the response regulator CheY, which catalyzes the transfer of the phosphoryl group to a conserved aspartate. The resulting CheY-P can interact with the switch mechanism in the motor. This interaction causes a change in behavior, such as in direction or speed of rotation of flagella.

Interactions and regulation (reference wiring, genes placed by orthology)
Thebr_1261 [cheA] activates Thebr_1272 [cheY] and Thebr_1262 [cheB] by phosphorylation.
Thebr_1262 [cheB] activates and inhibits Thebr_1407 [mcp] group (Thebr_1407 [mcp], Thebr_1813 [mcp], Thebr_1872 [mcp], Thebr_1886 [mcp], Thebr_2294 [mcp]) by demethylation.
Thebr_1407 [mcp] group activates the complex of Thebr_1036 [cheW]/Thebr_1260 [cheW] + Thebr_1261 [cheA].
Thebr_1272 [cheY] acts indirectly on the complex of Thebr_1273 [fliN] + Thebr_1274 [fliM] + Thebr_1285 [fliG].
Thebr_1272 [cheY] dissociates from Thebr_1259 [cheC].
Thebr_1259 [cheC] binds Thebr_1258 [cheD].
Thebr_1258 [cheD] activates Thebr_1407 [mcp] group.
The complex of Thebr_1273 [fliN] + Thebr_1274 [fliM] + Thebr_1285 [fliG] acts indirectly on the complex of Thebr_1783 [motA] + Thebr_1782 [motB].
Thebr_1201 [cheR] activates and inhibits Thebr_1407 [mcp] group by methylation.
Thebr_1273 [fliN] inhibits Thebr_1272 [cheY] by dephosphorylation.
D-Ribose activates Thebr_2083 [rbsB].

Genes
Thebr_1407: chemotaxis sensory transducer [K03406]
Thebr_1813: chemotaxis sensory transducer [K03406]
Thebr_1872: chemotaxis sensory transducer [K03406]
Thebr_1886: chemotaxis sensory transducer [K03406]
Thebr_2294: chemotaxis sensory transducer [K03406]
Thebr_2083: periplasmic binding protein/LacI transcriptional regulator [K10439]
Thebr_1261: P2 response regulator binding domain protein [K03407; EC 2.7.13.3]
Thebr_1036: CheW domain protein [K03408]
Thebr_1260: CheW domain protein [K03408]
Thebr_1272: response regulator receiver [K03413]
Thebr_1259: CheC domain protein [K03410]
Thebr_1262: Protein-glutamate methylesterase [K03412; EC 3.1.1.61, 3.5.1.44]
Thebr_1258: CheD family protein [K03411; EC 3.5.1.44]
Thebr_1201: Protein-glutamate O-methyltransferase [K00575; EC 2.1.1.80]
Thebr_1285: flagellar motor switch protein FliG [K02410]
Thebr_1274: flagellar motor switch protein FliM [K02416]
Thebr_1273: flagellar motor switch protein FliN [K02417]
Thebr_1783: MotA/TolQ/ExbB proton channel [K02556]
Thebr_1782: OmpA/MotB domain protein [K02557]
